# Glutathione metabolism - Halapricum salinum
KEGG pathway hsn00480
Organism: Halapricum salinum (Prokaryotes > Archaea > Methanobacteriota > Halapricum)
Projected from a reference pathway through KEGG orthologs, so not all of it need apply to this organism.
Class: Metabolism > Metabolism of other amino acids

Reactions
* L-Glutamate => gamma-L-Glutamyl-L-cysteine. ATP + L-Glutamate + L-Cysteine <=> ADP + Orthophosphate + gamma-L-Glutamyl-L-cysteine (R00894, EC 6.3.2.2). Catalysed by glutamate---cysteine ligase / carboxylate-amine ligase: DV733_15640, DV733_09535.
* NADP+ => NADPH. Isocitrate + NADP+ <=> 2-Oxoglutarate + CO2 + NADPH + H+ (R00267, EC 1.1.1.42). Catalysed by isocitrate dehydrogenase: icd (DV733_11975).
* NADP+ => NADPH. 6-Phospho-D-gluconate + NADP+ <=> D-Ribulose 5-phosphate + CO2 + NADPH + H+ (R01528, EC 1.1.1.44). Catalysed by 6-phosphogluconate dehydrogenase: gnd (DV733_11965).
